Glycolate biosynthesis in Pandoraea oxalativorans

Class: Organic acid metabolism. Proteins placed by automatic annotation (unreviewed entries).

Sub-pathway: glycolate from 2-phosphoglycolate
Step 1 of 1: phosphoglycolate phosphatase (EC 3.1.3.18). Genes: MB84_01820 (A0A0E3YA51)
  2-phosphoglycolate + H2O = glycolate + phosphate [RHEA:14369]
